Ubiquinone biosynthesis in Acidithiobacillus caldus ATCC 51756

Class: Cofactor biosynthesis. Proteins placed by automatic annotation (unreviewed entries).

Member: 4-hydroxybenzoate polyprenyltransferase (EC 2.5.1.39). Genes: ubiA (Acaty_c0536, A0A059ZWR5)
  all-trans-octaprenyl diphosphate + 4-hydroxybenzoate = 4-hydroxy-3-(all-trans-octaprenyl)benzoate + diphosphate [RHEA:27782]
Member: 2-methoxy-6-polyprenyl-1,4-benzoquinol methylase (EC 2.1.1.201); demethylmenaquinone methyltransferase (EC 2.1.1.163). Genes: ubiE (Acaty_c2525, A0A059ZU87)
  a 2-methoxy-6-(all-trans-polyprenyl)benzene-1,4-diol + S-adenosyl-L-methionine = a 5-methoxy-2-methyl-3-(all-trans-polyprenyl)benzene-1,4-diol + S-adenosyl-L-homocysteine + H(+) [RHEA:28286]
  a 2-demethylmenaquinol + S-adenosyl-L-methionine = a menaquinol + S-adenosyl-L-homocysteine + H(+) [RHEA:42640]
Member: 3-demethylubiquinol 3-O-methyltransferase (EC 2.1.1.64); 2-polyprenyl-6-hydroxyphenol methylase (EC 2.1.1.222). Genes: ubiG (Acaty_c1101, A0A059ZY95)
  a 3-demethylubiquinol + S-adenosyl-L-methionine = a ubiquinol + S-adenosyl-L-homocysteine + H(+) [RHEA:44380]
  a 3-(all-trans-polyprenyl)benzene-1,2-diol + S-adenosyl-L-methionine = a 2-methoxy-6-(all-trans-polyprenyl)phenol + S-adenosyl-L-homocysteine + H(+) [RHEA:31411]
Member: 3-demethoxyubiquinol 3-hydroxylase (EC 1.14.99.60). Genes: coq7 (Acaty_c0080, A0A059ZVN7)
  a 5-methoxy-2-methyl-3-(all-trans-polyprenyl)benzene-1,4-diol + AH2 + O2 = a 3-demethylubiquinol + A + H2O [RHEA:50908]
Other members. Genes: Acaty_c1509 (A0A059ZR73), ubiK (Acaty_c1510, A0A059ZUU7), Acaty_c1508 (A0A059ZV86), Acaty_c0598 (A0A059ZX38)
